# RNA biosynthesis > transcriptional regulation > transcription factor (GRAS)

Organism: Asparagus officinalis
Source: MapMan bin assignment (PLAZA 5.0)

Genes assigned to this bin (29):
- evm.TU.AsparagusV1_01.1739.V1.1
- evm.TU.AsparagusV1_02.122.V1.1
- evm.TU.AsparagusV1_02.129.V1.1
- evm.TU.AsparagusV1_02.1537.V1.1
- evm.TU.AsparagusV1_03.1057.V1.1
- evm.TU.AsparagusV1_03.2437.V1.1
- evm.TU.AsparagusV1_03.2992.V1.1
- evm.TU.AsparagusV1_03.359.V1.1
- evm.TU.AsparagusV1_03.925.V1.1
- evm.TU.AsparagusV1_03.996.V1.1
- evm.TU.AsparagusV1_04.2414.V1.1
- evm.TU.AsparagusV1_04.2918.V1.1
- evm.TU.AsparagusV1_04.3526.V1.1
- evm.TU.AsparagusV1_05.1026.V1.1
- evm.TU.AsparagusV1_05.1556.V1.1
- evm.TU.AsparagusV1_05.330.V1.1
- evm.TU.AsparagusV1_07.1084.V1.1
- evm.TU.AsparagusV1_07.1252.V1.1
- evm.TU.AsparagusV1_07.1613.V1.1
- evm.TU.AsparagusV1_07.578.V1.1
- evm.TU.AsparagusV1_08.1077.V1.1
- evm.TU.AsparagusV1_08.1256.V1.1
- evm.TU.AsparagusV1_08.212.V1.1
- evm.TU.AsparagusV1_08.3586.V1.1
- evm.TU.AsparagusV1_08.388.V1.1
- evm.TU.AsparagusV1_09.1443.V1.1
- evm.TU.AsparagusV1_09.147.V1.1
- evm.TU.AsparagusV1_09.775.V1.1
- evm.TU.AsparagusV1_10.21.V1.1

Identifier: 15.5.12
Parent bin: RNA biosynthesis > transcriptional regulation
